Glycerophospholipid metabolism in Prevotella brunnea
Subsystem of 2508867.3 (emmamglass/ProbioticsAndWomensHealth), a genome-scale metabolic model of Prevotella brunnea. It holds 12 reactions and 10 genes.
The model file names no subsystems; reactions are grouped by the subsystem or pathway that their identifiers have in BiGG, VMH, KEGG or MetaCyc, so a group may be only a fragment of its pathway.
Gene identifiers with a prefix, such as gai:IMCC3135_25225, appear to be sequence matches in KEGG and can belong to other species.

- L-1-Lysophosphatidylethanolamine + H2O <=> Carboxylic acid + Glycerophosphoethanolamine + H+ in the cytosol. L-2-Lysophosphatidylethanolamine aldehydohydrolase (EC 3.1.1.5), encoded by gai:IMCC3135_25225 or dal:Dalk_2094.
- L-2-Lysophosphatidylethanolamine + H2O <=> Carboxylic acid + H+ + Glycerophosphoethanolamine in the cytosol. 1-Acyl-sn-glycero-3-phosphoethanolamine aldehydohydrolase (EC 3.1.1.5), encoded by gai:IMCC3135_25225 or dal:Dalk_2094.
- 2-Lysolecithin + H2O <=> Carboxylic acid + H+ + Glycerophosphocholine in the cytosol. 2-Lysophosphatidylcholine Acylhydrolase (EC 3.1.1.5), encoded by gai:IMCC3135_25225 or dal:Dalk_2094.
- 3-Lysolecithin + H2O <=> Glycerophosphocholine + Fatty acid + H+ in the cytosol. 2-Acyl-sn-glycero-3-phosphocholine acylhydrolase (EC 3.1.1.5), encoded by gai:IMCC3135_25225 or dal:Dalk_2094.
- Phosphatidylglycerophosphate + H2O <=> Phosphatidylglycerol + Phosphate in the cytosol. Phosphatidylglycerophosphate phosphohydrolase (EC 3.1.3.27), encoded by pit:PIN17_A0288.
- 2 Phosphatidylglycerol <=> Glycerol + Cardiolipin in the cytosol. cardiolipin synthase (EC 2.7.8.-), encoded by pdn:HMPREF9137_1768 or pdn:HMPREF9137_1183 or asac:ATHSA_0929.
- Glycerol-3-phosphate + NAD <=> NADH + H+ + Glycerone-phosphate in the cytosol. 1.1.1.8-RXN (EC 1.1.1.94), encoded by pit:PIN17_A1111.
- NADP + Glycerol-3-phosphate <=> NADPH + H+ + Glycerone-phosphate in the cytosol. Glycerol-3-Phosphate Dehydrogenase (Nad(P)+)-(Nadp) (EC 1.1.1.94), encoded by pit:PIN17_A1111.
- Lecithin + H2O <=> Choline + H+ + 1,2-diacyl-sn-glycerol 3-phosphate in the cytosol. Phosphatidylcholine phosphatidohydrolase (EC 3.1.4.4), encoded by fsi:Flexsi_0525.
- CTP + 1,2-diacyl-sn-glycerol 3-phosphate <=> PPi + CDP-diacylglycerol in the cytosol. CTP:phosphatidate cytidyltransferase (EC 2.7.7.41), encoded by pit:PIN17_A0052.
- Phosphatidylethanolamine + H2O <=> H+ + Aminoethanol + 1,2-diacyl-sn-glycerol 3-phosphate in the cytosol. Phosphatidylethanolamine phosphatidohydrolase (EC 3.1.4.4), encoded by fsi:Flexsi_0525.
- H+ + ps_BS <=> CO2 + Phosphatidylethanolamine in the cytosol. Phsophatidyl-L-serine carboxy-lyase (EC 4.1.1.65), encoded by pit:PIN17_A1938.